679663.3 (emmamglass/ProbioticsAndWomensHealth): Alanine, aspartate and glutamate metabolism
Organism: Corynebacterium canis
20 reactions and 27 genes.
The model file names no subsystems; reactions are grouped by the subsystem or pathway that their identifiers have in BiGG, VMH, KEGG or MetaCyc, so a group may be only a fragment of its pathway.
Gene identifiers with a prefix, such as caqu:CAQU_06590, appear to be sequence matches in KEGG and can belong to other species.

- H2O + NAD + L-Alanine ⇌ NADH + NH3 + Pyruvate + H+ in the cytosol. L-Alanine:NAD+ oxidoreductase (deaminating) (EC 1.4.1.1), encoded by caqu:CAQU_06590 or avc:NCTC10951_01568.
- 2-Oxoglutarate + L-Alanine ⇌ Pyruvate + L-Glutamate in the cytosol. ALT (EC 2.6.1.2), encoded by ccjz:ccrud_12830.
- H2O + NADP + L-Glutamate ⇌ NADPH + NH3 + 2-Oxoglutarate + H+ in the cytosol. Glutamate Dehydrogenase 2 (EC 1.4.1.3, 1.4.1.4), encoded by caz:CARG_06170 or fno:Fnod_1736 or shu:SHYC_11405.
- 2-Oxoglutaramate + H2O ⇌ NH3 + 2-Oxoglutarate in the cytosol. 2-Oxoglutaramate amidohydrolase (EC 3.5.1.-, 3.5.1.111, 3.5.1.3), encoded by elim:B2M23_17445.
- NADP + 2 L-Glutamate ⇌ NADPH + 2-Oxoglutarate + L-Glutamine + H+ in the cytosol. GOGAT (EC 1.4.1.13), encoded by fno:Fnod_1736 or shu:SHYC_11405.
- 2-Oxoglutarate + L-Aspartate ⇌ L-Glutamate + Oxaloacetate in the cytosol. 2-oxoglutarate-glutamate aminotransferase (EC 2.6.1.1), encoded by pdl:Pyrde_0918.
- ATP + NH3 + L-Glutamate → ADP + Phosphate + L-Glutamine + H+ in the cytosol. Glutamate-Ammonia Ligase (EC 6.3.1.2), encoded by caqu:CAQU_08770 or caqu:CAQU_08710.
- H2O + L-Glutamine → NH3 + L-Glutamate in the cytosol. GLUN (EC 3.5.1.2, 3.5.1.38, 6.3.5.4), encoded by cvt:B843_07535 or caqu:CAQU_06880 or haxi:HAALTHF_04080n.
- 1-Pyrroline-5-carboxylate + 2 H2O + NADP ⇌ NADPH + L-Glutamate + H+ in the cytosol. (S)-1-Pyrroline-5-Carboxylate:Nadp+ Oxidoreductase (EC 1.5.1.12), encoded by cgk:CGERO_01215.
- 2 H2O + NAD + 1-Pyrroline-5-carboxylate ⇌ NADH + L-Glutamate + H+ in the cytosol. 1-Pyrroline-5-Carboxylate Dehydrogenase (EC 1.5.1.12), encoded by cgk:CGERO_01215.
- L-Glutamine + D-fructose-6-phosphate ⇌ D-Glucosamine phosphate + L-Glutamate in the cytosol. Glucosamine--Fructose-6-Phosphate Aminotransferase (Isomerizing) (EC 2.6.1.16), encoded by caz:CARG_08080 or red:roselon_00100.
- GABA + 2-Oxoglutarate ⇌ L-Glutamate + 4-Oxobutanoate in the cytosol. Gaba Transaminase (EC 2.6.1.19), encoded by cpeg:CPELA_02985.
- 4-Oxobutanoate + H2O + NADP ⇌ NADPH + Succinate + 2 H+ in the cytosol. Succinate-Semialdehyde Dehydrogenase (Nad(P)+) (EC 1.2.1.16, 1.2.1.79), encoded by chm:B842_03620 or cmv:CMUST_12380 or cmv:CMUST_01575 or cvt:B843_11770.
- H2O + NAD + 4-Oxobutanoate ⇌ NADH + Succinate + 2 H+ in the cytosol. Succinate-semialdehyde dehydrogenase (EC 1.2.1.16, 1.2.1.24), encoded by chm:B842_03620 or cmv:CMUST_12380 or cmv:CMUST_01575 or cvt:B843_11770.
- H2O + ATP + L-Aspartate + L-Glutamine → PPi + AMP + L-Glutamate + 2 H+ + L-Asparagine in the cytosol. AS (EC 6.3.5.4), encoded by chn:A605_09635.
- L-Asparagine + H2O → NH3 + L-Aspartate in the cytosol. ASNN (EC 3.5.1.1, 3.5.1.38), encoded by caz:CARG_06585 or slau:SLA_1544.
- ATP + L-Aspartate + Citrulline → PPi + AMP + 2 H+ + L-Argininosuccinate in the cytosol. ARGSS (EC 6.3.4.5), encoded by caqu:CAQU_05935.
- L-Argininosuccinate ⇌ L-Arginine + Fumarate in the cytosol. 2-(Nomega-L-arginino)succinate arginine-lyase (fumarate-forming) (EC 4.3.2.1), encoded by chm:B842_06245.
- L-Aspartate ⇌ NH3 + Fumarate in the cytosol. L-Aspartate ammonia-lyase (EC 3.5.1.38, 4.3.1.1), encoded by caz:CARG_04840.
- 2-Oxosuccinamate + H2O ⇌ NH3 + Oxaloacetate in the cytosol. 2-Oxosuccinamate amidohydrolase (EC 3.5.1.-, 3.5.1.3), encoded by elim:B2M23_17445.

Genes: chm:B842_03620, cmv:CMUST_12380, cmv:CMUST_01575, cvt:B843_11770, caz:CARG_06170, fno:Fnod_1736, shu:SHYC_11405, cvt:B843_07535, caqu:CAQU_06880, haxi:HAALTHF_04080n, caqu:CAQU_06590, avc:NCTC10951_01568, elim:B2M23_17445, caqu:CAQU_08770, caqu:CAQU_08710, chm:B842_06245, cgk:CGERO_01215, caz:CARG_06585, slau:SLA_1544, chn:A605_09635, pdl:Pyrde_0918, caz:CARG_08080, red:roselon_00100, caqu:CAQU_05935, ccjz:ccrud_12830, cpeg:CPELA_02985, caz:CARG_04840